Phosphatidylglycerol biosynthesis in Photorhabdus thracensis

Class: Phospholipid metabolism. Proteins placed by automatic annotation (unreviewed entries).

Sub-pathway: phosphatidylglycerol from CDP-diacylglycerol
Step 2 of 2: phosphatidylglycerophosphatase (EC 3.1.3.27). Genes: VY86_02445 (A0A0F7LJU6)
  a 1,2-diacyl-sn-glycero-3-phospho-(1'-sn-glycero-3'-phosphate) + H2O = a 1,2-diacyl-sn-glycero-3-phospho-(1'-sn-glycerol) + phosphate [RHEA:33751]
